A KEGG organism pathway
Organism: Merops nubicus (carmine bee-eater) (Eukaryotes > Animals > Birds > other Telluraves)
Projected from a reference pathway through KEGG orthologs, so not all of it need apply to this organism.

Reaction sequence 1 (genes listed for only part of it):
Step 1: L-Histidine => Urocanate. L-Histidine <=> Urocanate + Ammonia (R01168, EC 4.3.1.3). Catalysed by histidine ammonia-lyase: HAL (103779759).
Step 2: Urocanate => 4-Imidazolone-5-propanoate. 4-Imidazolone-5-propanoate <=> Urocanate + H2O (R02914, EC 4.2.1.49). Catalysed by urocanate hydratase: UROC1 (103768399).
Step 3: 4-Imidazolone-5-propanoate => N-Formimino-L-glutamate. 4-Imidazolone-5-propanoate + H2O <=> N-Formimino-L-glutamate (R02288, EC 3.5.2.7). Catalysed by imidazolonepropionase: AMDHD1 (103779761).
Step 4: N-Formimino-L-glutamate => N-Formyl-L-glutamate. Reaction R02286. No gene is listed for this step.
Step 5: N-Formyl-L-glutamate => L-Glutamate. Reaction R00525. No gene is listed for this step.
* Alternative to steps 4-5: N-Formimino-L-glutamate <=> L-Glutamate. 5-Formiminotetrahydrofolate + L-Glutamate <=> Tetrahydrofolate + N-Formimino-L-glutamate (R02287, EC 2.1.2.5). Catalysed by glutamate formiminotransferase / formiminotetrahydrofolate cyclodeaminase: FTCD (103769973).

Further reactions:
* beta-Alanyl-N(pi)-methyl-L-histidine => N(pi)-Methyl-L-histidine. beta-Alanyl-N(pi)-methyl-L-histidine + H2O <=> beta-Alanine + N(pi)-Methyl-L-histidine (R03288, EC 3.4.13.20). Catalysed by beta-Ala-His dipeptidase: CNDP1 (103768953).
* Imidazole-4-acetaldehyde => Imidazole-4-acetate. Imidazole-4-acetaldehyde + NAD+ + H2O <=> Imidazole-4-acetate + NADH + H+ (R04065, EC 1.2.1.3). Catalysed by aldehyde dehydrogenase (NAD+): ALDH2 (103773161); aldehyde dehydrogenase family 9 member A1: ALDH9A1 (103778612); aldehyde dehydrogenase family 7 member A1: ALDH7A1 (103781508).
* N-Formyl-L-aspartate => L-Aspartate. N-Formyl-L-aspartate + H2O <=> Formate + L-Aspartate (R00526, EC 3.5.1.15). Catalysed by aspartoacylase: ASPA (103770592).
* Carnosine => L-Histidine. Carnosine + H2O <=> beta-Alanine + L-Histidine (R01166, EC 3.4.13.18, 3.4.13.20). Catalysed by beta-Ala-His dipeptidase: CNDP1; cytosolic nonspecific dipeptidase: CNDP2 (103768952).
* L-Histidine => Histamine. L-Histidine <=> Histamine + CO2 (R01167, EC 4.1.1.22). Catalysed by histidine decarboxylase: HDC (103770463).
* Histamine => N-Methylhistamine. S-Adenosyl-L-methionine + Histamine <=> S-Adenosyl-L-homocysteine + N-Methylhistamine (R02155, EC 2.1.1.8). Catalysed by histamine N-methyltransferase: HNMT (103776435).
* N-Methylhistamine => Methylimidazole acetaldehyde. N-Methylhistamine + H2O + Oxygen <=> Methylimidazole acetaldehyde + Ammonia + Hydrogen peroxide (R04674, EC 1.4.3.4). Catalysed by monoamine oxidase: MAOA (103774740).
* Carnosine => beta-Alanyl-N(pi)-methyl-L-histidine. S-Adenosyl-L-methionine + Carnosine <=> S-Adenosyl-L-homocysteine + beta-Alanyl-N(pi)-methyl-L-histidine (R02144, EC 2.1.1.22). Catalysed by carnosine N-methyltransferase: 103773472.

This pathway is Histidine metabolism - Merops nubicus (carmine bee-eater).
KEGG pathway mnb00340
Class: Metabolism > Amino acid metabolism

Modules complete in this genome:
* Histidine degradation, histidine => N-formiminoglutamate => glutamate (M00045)
